Pathway: Carbon fixation in photosynthetic organisms - Fulvivirga lutea
KEGG pathway fuv00710
Organism: Fulvivirga lutea (Prokaryotes > Bacteria > Bacteroidota > Fulvivirga)
Derived from the reference map by orthology, which does not show that the pathway is active here.
Class: Metabolism > Energy metabolism

Reductive pentose phosphate cycle (Calvin cycle) (module M00165, partly present)
(1) CO2 + D-Ribulose 1,5-bisphosphate => 3-Phospho-D-glycerate. Reaction R00024. No gene is listed for this step.
(2) 3-Phospho-D-glycerate => 3-Phospho-D-glyceroyl phosphate. ATP + 3-Phospho-D-glycerate <=> ADP + 3-Phospho-D-glyceroyl phosphate (R01512, EC 2.7.2.3). Catalysed by phosphoglycerate kinase: JR347_10035.
(3) 3-Phospho-D-glyceroyl phosphate => D-Glyceraldehyde 3-phosphate. D-Glyceraldehyde 3-phosphate + Orthophosphate + NAD+ <=> 3-Phospho-D-glyceroyl phosphate + NADH + H+ (R01061, EC 1.2.1.12). Catalysed by glyceraldehyde 3-phosphate dehydrogenase (phosphorylating): gap (JR347_14880).
(4) D-Glyceraldehyde 3-phosphate <=> Glycerone phosphate (R01015, EC 5.3.1.1). Catalysed by triosephosphate isomerase (TIM): JR347_02460.
(5) D-Glyceraldehyde 3-phosphate + Glycerone phosphate => D-Fructose 1,6-bisphosphate. D-Fructose 1,6-bisphosphate <=> Glycerone phosphate + D-Glyceraldehyde 3-phosphate (R01068, EC 4.1.2.13). Catalysed by fructose-bisphosphate aldolase, class II: fbaA (JR347_05460).
(6) D-Fructose 1,6-bisphosphate => D-Fructose 6-phosphate. D-Fructose 1,6-bisphosphate + H2O <=> D-Fructose 6-phosphate + Orthophosphate (R00762, EC 3.1.3.11). Catalysed by fructose-1,6-bisphosphatase I: fbp (JR347_00910).
(7) D-Fructose 6-phosphate + D-Glyceraldehyde 3-phosphate <=> D-Erythrose 4-phosphate + D-Xylulose 5-phosphate (R01067, EC 2.2.1.1). Catalysed by transketolase: JR347_14325, JR347_14330.
(8) D-Erythrose 4-phosphate + Glycerone phosphate => Sedoheptulose 1,7-bisphosphate. Sedoheptulose 1,7-bisphosphate <=> Glycerone phosphate + D-Erythrose 4-phosphate (R01829, EC 4.1.2.13). Catalysed by fructose-bisphosphate aldolase, class II: fbaA.
(9) From the product of step 7: D-Erythrose 4-phosphate + D-Fructose 6-phosphate => Sedoheptulose 7-phosphate + D-Glyceraldehyde 3-phosphate. Sedoheptulose 7-phosphate + D-Glyceraldehyde 3-phosphate <=> D-Erythrose 4-phosphate + D-Fructose 6-phosphate (R08575, EC 2.2.1.2). Catalysed by transaldolase: fsa (JR347_11035).
(10) From the product of step 8: Sedoheptulose 1,7-bisphosphate => Sedoheptulose 7-phosphate. Reaction R01845. No gene is listed for this step.
(11) Sedoheptulose 7-phosphate + D-Glyceraldehyde 3-phosphate <=> D-Ribose 5-phosphate + D-Xylulose 5-phosphate (R01641, EC 2.2.1.1). Catalysed by transketolase: JR347_14325, JR347_14330.
(12) D-Ribose 5-phosphate <=> D-Ribulose 5-phosphate (R01056, EC 5.3.1.6). Catalysed by ribose 5-phosphate isomerase B: rpiB (JR347_05695).
(13) From the product of step 11: D-Xylulose 5-phosphate => D-Ribulose 5-phosphate. D-Ribulose 5-phosphate <=> D-Xylulose 5-phosphate (R01529, EC 5.1.3.1). Catalysed by ribulose-phosphate 3-epimerase: JR347_12340.
(14) D-Ribulose 5-phosphate => D-Ribulose 1,5-bisphosphate. Reaction R01523. No gene is listed for this step.

Further reactions
  Oxaloacetate => (S)-Malate. (S)-Malate + NAD+ <=> Oxaloacetate + NADH + H+ (R00342, EC 1.1.1.37). Catalysed by malate dehydrogenase: mdh (JR347_07685).
  Oxaloacetate => Phosphoenolpyruvate. ATP + Oxaloacetate <=> ADP + Phosphoenolpyruvate + CO2 (R00341, EC 4.1.1.49). Catalysed by phosphoenolpyruvate carboxykinase (ATP): pckA (JR347_14240).
  (S)-Malate <=> Pyruvate + CO2. (S)-Malate + NADP+ <=> Pyruvate + CO2 + NADPH + H+ (R00216, EC 1.1.1.40). Catalysed by malate dehydrogenase (oxaloacetate-decarboxylating)(NADP+): JR347_18255.
